Organism: Mannheimia pernigra. Proteins placed by automatic annotation (unreviewed entries).

Member: aconitate hydratase (EC 4.2.1.3); 2-methylisocitrate dehydratase (EC 4.2.1.99). Genes: acnB (HV559_07285, A0A7D5HX17)
  citrate = D-threo-isocitrate [RHEA:10336]
  (2S,3R)-3-hydroxybutane-1,2,3-tricarboxylate = 2-methyl-cis-aconitate + H2O [RHEA:17941]

Pathway: propanoate degradation (organic acid metabolism) in Mannheimia pernigra.
